# Pantothenate and CoA biosynthesis - Streptomyces bungoensis E-12
KEGG pathway sbun00770
Organism: Streptomyces bungoensis E-12
Projected from a reference pathway through KEGG orthologs, so not all of it need apply to this organism.
Only part of this genome's gene assignments is listed here.
Class: Metabolism > Metabolism of cofactors and vitamins

Reactions:
* Pantetheine 4'-phosphate <=> Dephospho-CoA. ATP + Pantetheine 4'-phosphate <=> Diphosphate + Dephospho-CoA (R03035, EC 2.7.7.3). Catalysed by pantetheine-phosphate adenylyltransferase: coaD (ACETH9_51520).
* Pyruvate => (S)-2-Acetolactate. (S)-2-Acetolactate + CO2 <=> 2 Pyruvate (R00226, EC 2.2.1.6). Catalysed by acetolactate synthase I/III small subunit: ilvN (ACETH9_50900).
